Organism: Ananas comosus. Proteins placed by automatic annotation (unreviewed entries).

Sub-pathway: L-serine from 3-phospho-D-glycerate
Step 1 of 3: phosphoglycerate dehydrogenase (EC 1.1.1.95). Genes: LOC109711795 (A0A6P5F3S8), LOC109724794 (A0A6P5GTV6)
  (2R)-3-phosphoglycerate + NAD(+) = 3-phosphooxypyruvate + NADH + H(+) [RHEA:12641]
Step 2 of 3: phosphoserine transaminase (EC 2.6.1.52). Genes: LOC109721807 (A0A6P5GGS3)
  O-phospho-L-serine + 2-oxoglutarate = 3-phosphooxypyruvate + L-glutamate [RHEA:14329]
  4-(phosphooxy)-L-threonine + 2-oxoglutarate = (R)-3-hydroxy-2-oxo-4-phosphooxybutanoate + L-glutamate [RHEA:16573]
Step 3 of 3: phosphoserine phosphatase (EC 3.1.3.3). Genes: LOC109717884 (A0A6P5G134)
  O-phospho-L-serine + H2O = L-serine + phosphate [RHEA:21208]

Pathway: L-serine biosynthesis (amino-acid biosynthesis) in Ananas comosus.
